Flp/Tad pili in Cronobacter sakazakii ATCC 29544

Genome GCF_000982825.1 (Gammaproteobacteria); 1 of 12 orthologous groups present.

- TadD, Flp/Tad pilus assembly pilotin TadD, contains TPR repeats (COG5010): CSK29544_RS05610 (WP_007895637.1, 1167 aa)
Not found in this genome: CpaA (COG4960), CpaB (COG3745), CpaC (COG4964), CpaE (COG4963), CpaF (COG4962), Flp (COG3847), RcpB (COG6008), TadB (COG4965), TadC (COG2064), TadE (COG4961), TadF (COG6007)
